# Mannose type O-glycan biosynthesis - Corynebacterium humireducens
KEGG pathway chm00515
Organism: Corynebacterium humireducens (Prokaryotes > Bacteria > Actinomycetota > Corynebacterium)
Genes are placed on KEGG's reference pathway by orthology. The organism may not use every step.
Class: Metabolism > Glycan biosynthesis and metabolism

Reactions
- Dolichyl phosphate D-mannose + [Protein]-L-serine => (Man)1 (Ser/Thr)1. Dolichyl phosphate D-mannose + [Protein]-L-serine <=> Dolichyl phosphate + G13027 (R07620, EC 2.4.1.109). Catalysed by dolichyl-phosphate-mannose-protein mannosyltransferase: B842_03925.
